EMBL GEMs Parachlamydia acanthamoebae UV 7: Citric Acid Cycle
Organism: Parachlamydia acanthamoebae UV 7
10 reactions and 12 genes.
The model file names no subsystems; reactions are grouped by the subsystem or pathway that their identifiers have in BiGG, VMH, KEGG or MetaCyc, so a group may be only a fragment of its pathway.

reaction | equation | compartment | EC | gene rule | PMID
Aconitase | Citrate <=> Isocitrate | cytosol | 4.2.1.3 | WP_006341477.1 | -
Aconitase (half-reaction B, Isocitrate hydro-lyase) | Cis-Aconitate + H2O <=> Isocitrate | cytosol | 4.2.1.3 | WP_006341477.1 | -
Aconitase (half-reaction A, Citrate hydro-lyase) | Citrate <=> Cis-Aconitate + H2O | cytosol | 4.2.1.3 | WP_006341477.1 | -
Oxoglutarate dehydrogenase (dihydrolipoamide S-succinyltransferase) | CoA + S Succinyldihydrolipoamide => Succinyl-CoA + Dihydrolipoamide | cytosol | 2.3.1.61 | WP_006340963.1 | -
Succinyl-CoA synthetase (ADP-forming) | ATP + CoA + Succinate <=> ADP + Phosphate + Succinyl-CoA | cytosol | 6.2.1.5 | WP_006341718.1 and WP_013925587.1 | -
2-Oxogluterate dehydrogenase | 2-Oxoglutarate + CoA + NAD+ => CO2 + NADH + Succinyl-CoA | cytosol | 2.3.1.61 | WP_006340963.1 and WP_013924836.1 and WP_013925657.1 | -
Fumarase | Fumarate + H2O <=> L-Malate | cytosol | 4.2.1.2 | WP_013924771.1 | -
Malate dehydrogenase | L-Malate + NAD+ <=> H+ + NADH + Oxaloacetate | cytosol | 1.1.1.37 | WP_006340266.1 | -
2 oxoglutarate decarboxylase | 2-Oxoglutarate + H+ => CO2 + Succinic semialdehyde | cytosol | 4.1.1.71 | WP_013924836.1 or WP_013925313.1 | -
Succinate dehydrogenase | FADH2 + Fumarate => FAD + Succinate | cytosol | 1.3.5.1 | WP_006341909.1 and WP_006341910.1 and WP_013924096.1 | -